Purine synthesis in Reyranella massiliensis 521
Subsystem of AGORA2 Reyranella massiliensis 521, a genome-scale metabolic model of Reyranella massiliensis 521, version 2.01. It holds 12 reactions and 14 genes.

1. adenylsuccinate lyase, EC 4.3.2.2
   N6-(1,2-Dicarboxyethyl)-AMP <-> AMP + Fumarate  (cytosol)
   Genes: BN60_RS03960
   Rhea 16856; KEGG R01083; MetaNetX MNXR95493

2. adenylosuccinate lyase, EC 4.3.2.2
   (S)-2-[5-Amino-1-(5-phospho-D-ribosyl)imidazole-4-carboxamido]succinate <-> 5-Amino-1-(5-Phospho-D-ribosyl)imidazole-4-carboxamide + Fumarate  (cytosol)
   Genes: BN60_RS03960
   MetaNetX MNXR95494

3. Phosphoribosylaminoimidazolecarboxamide Formyltransferase, EC 2.1.2.3
   10-Formyltetrahydrofolate + 5-Amino-1-(5-Phospho-D-ribosyl)imidazole-4-carboxamide <-> 5-Formamido-1-(5-phospho-D-ribosyl)imidazole-4-carboxamide + 5,6,7,8-Tetrahydrofolate  (cytosol)
   Genes: BN60_RS24200 and BN60_RS24200
   Rhea 22195; KEGG R04560; MetaNetX MNXR95639

4. IMP Cyclohydrolase, EC 2.1.2.3, 3.5.4.10
   H2O + IMP <-> 5-Formamido-1-(5-phospho-D-ribosyl)imidazole-4-carboxamide  (cytosol)
   Genes: BN60_RS24200 and BN60_RS24200
   Rhea 18448; KEGG R01127; MetaNetX MNXR100783

5. Glutamine Phosphoribosyldiphosphate Amidotransferase, EC 2.4.2.14
   L-glutamine + H2O + 5-Phospho-alpha-D-ribose 1-diphosphate -> L-glutamate + Diphosphate + 5-Phospho-beta-D-ribosylamine  (cytosol)
   Genes: BN60_RS07975
   Rhea 14908; KEGG R01072; MetaNetX MNXR100287

6. phosphoribosylglycinamide synthetase, EC 6.3.4.13
   ATP + Glycine + 5-Phospho-beta-D-ribosylamine -> ADP + N1-(5-Phospho-D-ribosyl)glycinamide + H+ + phosphate  (cytosol)
   Genes: BN60_RS02635
   MetaNetX MNXR69784

7. phosphoribosylglycinamide formyltransferase, irreversible, EC 2.1.2.2
   10-Formyltetrahydrofolate + N1-(5-Phospho-D-ribosyl)glycinamide -> N2-Formyl-N1-(5-phospho-D-ribosyl)glycinamide + H+ + 5,6,7,8-Tetrahydrofolate  (cytosol)
   Genes: BN60_RS12110
   MetaNetX MNXR2551

8. Phosphoribosylformylglycinamidine Synthase, EC 6.3.5.3
   ATP + N2-Formyl-N1-(5-phospho-D-ribosyl)glycinamide + L-glutamine + H2O -> ADP + 2-(Formamido)-N1-(5-phospho-D-ribosyl)acetamidine + L-glutamate + H+ + phosphate  (cytosol)
   Genes: BN60_RS03905 and BN60_RS03910 and BN60_RS03915
   MetaNetX MNXR103165

9. phosphoribosylaminoimidazole synthase, EC 6.3.3.1
   ATP + 2-(Formamido)-N1-(5-phospho-D-ribosyl)acetamidine -> ADP + 5-amino-1-(5-phospho-D-ribosyl)imidazole + 2 H+ + phosphate  (cytosol)
   Genes: BN60_RS12105
   MetaNetX MNXR103157

10. Phosphoribosylaminoimidazole carboxylase, EC 4.1.1.21
   5-amino-1-(5-phospho-D-ribosyl)imidazole + ATP + Bicarbonate -> 5-amino-1-(5-phospho-D-ribosyl)imidazole-4-carboxylate + ADP + H+ + phosphate  (cytosol)
   Genes: BN60_RS13380 and BN60_RS13375
   MetaNetX MNXR79878

11. phosphoribosylaminoimidazolesuccinocarboxamide synthase, EC 6.3.2.6
   5-amino-1-(5-phospho-D-ribosyl)imidazole-4-carboxylate + L-aspartate + ATP -> (S)-2-[5-Amino-1-(5-phospho-D-ribosyl)imidazole-4-carboxamido]succinate + ADP + H+ + phosphate  (cytosol)
   Genes: BN60_RS03920 or BN60_RS27335
   MetaNetX MNXR103158

12. GAR transformylase-T, EC 2.1.2.-
   ATP + Formate + N1-(5-Phospho-D-ribosyl)glycinamide -> ADP + N2-Formyl-N1-(5-phospho-D-ribosyl)glycinamide + H+ + phosphate  (cytosol)
   Genes: BN60_RS24205
   MetaNetX MNXR2552